Carbapenem biosynthesis - Sulfurimonas lithotrophica
KEGG pathway sulg00332
Organism: Sulfurimonas lithotrophica (Prokaryotes > Bacteria > Campylobacterota > Sulfurimonas)
The steps and any description are KEGG's general ones. This genome's genes are matched to them by orthology.
Class: Metabolism > Biosynthesis of other secondary metabolites

## Reactions
  L-Glutamate => L-Glutamyl 5-phosphate. ATP + L-Glutamate <=> ADP + L-Glutamyl 5-phosphate (R00239, EC 2.7.2.11). Catalysed by glutamate 5-kinase: proB (FJR48_03290), proB (FJR48_07660).
  L-Glutamyl 5-phosphate => L-Glutamate 5-semialdehyde. L-Glutamate 5-semialdehyde + Orthophosphate + NADP+ <=> L-Glutamyl 5-phosphate + NADPH + H+ (R03313, EC 1.2.1.41). Catalysed by glutamate-5-semialdehyde dehydrogenase: FJR48_07655.
